Organism: Halomonas caseinilytica. Proteins placed by automatic annotation (unreviewed entries).

Sub-pathway: spermidine from putrescine
Step 1 of 1: spermidine synthase (EC 2.5.1.16). Genes: speE (SAMN05192556_10656, A0A1M6W5R6)
  S-adenosyl 3-(methylsulfanyl)propylamine + putrescine = S-methyl-5'-thioadenosine + spermidine + H(+) [RHEA:12721]

Pathway: spermidine biosynthesis (amine and polyamine biosynthesis) in Halomonas caseinilytica.
